A KEGG organism pathway
Organism: Streptomyces pratensis (Prokaryotes > Bacteria > Actinomycetota > Streptomyces)
The steps and any description are KEGG's general ones. This genome's genes are matched to them by orthology.

Reaction sequence 1 (genes listed for only part of it)
1. Sulfur-carrier protein => Adenylyl-[sulfur-carrier protein]. Reaction R07459. No gene is listed for this step.
2. Adenylyl-[sulfur-carrier protein] => Thiocarboxy-[sulfur-carrier protein]. Reaction R07461. No gene is listed for this step.
3. New starting compound: Glycine => Iminoglycine. Glycine + Oxygen <=> Iminoglycine + Hydrogen peroxide (R07463, EC 1.4.3.19). Catalysed by glycine oxidase: Sfla_4709.
4. 1-Deoxy-D-xylulose 5-phosphate + Iminoglycine + Thiocarboxy-[sulfur-carrier protein] => 2-[(2R,5Z)-2-Carboxy-4-methylthiazol-5(2H)-ylidene]ethyl phosphate. 1-Deoxy-D-xylulose 5-phosphate + Iminoglycine + Thiocarboxy-[sulfur-carrier protein] <=> 2-[(2R,5Z)-2-Carboxy-4-methylthiazol-5(2H)-ylidene]ethyl phosphate + Sulfur-carrier protein + 2 H2O (R10247, EC 2.8.1.10). Catalysed by thiazole synthase: Sfla_4707.
5. 2-[(2R,5Z)-2-Carboxy-4-methylthiazol-5(2H)-ylidene]ethyl phosphate => 2-(2-Carboxy-4-methylthiazol-5-yl)ethyl phosphate. Reaction R09977. No gene is listed for this step.
6. New starting compound: Aminoimidazole ribotide => 4-Amino-2-methyl-5-(phosphooxymethyl)pyrimidine. Aminoimidazole ribotide + S-Adenosyl-L-methionine <=> 4-Amino-2-methyl-5-(phosphooxymethyl)pyrimidine + 5'-Deoxyadenosine + L-Methionine + Formate + CO (R03472, EC 4.1.99.17). Catalysed by phosphomethylpyrimidine synthase: Sfla_3133.
7. 4-Amino-2-methyl-5-(phosphooxymethyl)pyrimidine => 4-Amino-5-hydroxymethyl-2-methylpyrimidine diphosphate. ATP + 4-Amino-2-methyl-5-(phosphooxymethyl)pyrimidine <=> ADP + 4-Amino-5-hydroxymethyl-2-methylpyrimidine diphosphate (R04509, EC 2.7.4.7). Catalysed by hydroxymethylpyrimidine/phosphomethylpyrimidine kinase: Sfla_1737.
8. 4-Amino-5-hydroxymethyl-2-methylpyrimidine diphosphate + 2-(2-Carboxy-4-methylthiazol-5-yl)ethyl phosphate => Thiamin monophosphate. 4-Amino-5-hydroxymethyl-2-methylpyrimidine diphosphate + 2-(2-Carboxy-4-methylthiazol-5-yl)ethyl phosphate <=> Thiamin monophosphate + Diphosphate + CO2 (R10712, EC 2.5.1.3). Catalysed by thiamine-phosphate pyrophosphorylase: Sfla_4713.
9. Thiamin monophosphate => Thiamin diphosphate. ATP + Thiamin monophosphate <=> ADP + Thiamin diphosphate (R00617, EC 2.7.4.16). Catalysed by thiamine-monophosphate kinase: Sfla_1738.

Reaction sequence 2 (genes listed for only part of it)
1. 5-(2-Hydroxyethyl)-4-methylthiazole => 4-Methyl-5-(2-phosphooxyethyl)thiazole. Reaction R04448. No gene is listed for this step.
2. New starting compound: 4-Amino-5-hydroxymethyl-2-methylpyrimidine => 4-Amino-2-methyl-5-(phosphooxymethyl)pyrimidine. ATP + 4-Amino-5-hydroxymethyl-2-methylpyrimidine <=> ADP + 4-Amino-2-methyl-5-(phosphooxymethyl)pyrimidine (R03471, EC 2.7.1.49). Catalysed by hydroxymethylpyrimidine/phosphomethylpyrimidine kinase: Sfla_1737.
3. 4-Amino-2-methyl-5-(phosphooxymethyl)pyrimidine => 4-Amino-5-hydroxymethyl-2-methylpyrimidine diphosphate. Reaction R04509 (Sfla_1737), as in step 7 of reaction sequence 1.
4. 4-Amino-5-hydroxymethyl-2-methylpyrimidine diphosphate + 4-Methyl-5-(2-phosphooxyethyl)thiazole => Thiamin monophosphate. 4-Amino-5-hydroxymethyl-2-methylpyrimidine diphosphate + 4-Methyl-5-(2-phosphooxyethyl)thiazole <=> Diphosphate + Thiamin monophosphate (R03223, EC 2.5.1.3). Catalysed by thiamine-phosphate pyrophosphorylase: Sfla_4713.

Further reactions
Thiamin monophosphate => Thiamine. Thiamin monophosphate + H2O <=> Thiamine + Orthophosphate (R02135, EC 3.1.3.100). Catalysed by ribosome biogenesis GTPase / thiamine phosphate phosphatase: Sfla_2077, Sfla_1104.
Thiamin diphosphate => Thiamin monophosphate. Thiamin diphosphate + H2O <=> Thiamin monophosphate + Orthophosphate (R00615, EC 3.6.1.-). Catalysed by ribosome biogenesis GTPase / thiamine phosphate phosphatase: Sfla_2077, Sfla_1104.
Thiamin diphosphate => Thiamin triphosphate. Thiamin diphosphate + ADP <=> Thiamin triphosphate + AMP (R11319, EC 2.7.4.3). Catalysed by adenylate kinase: Sfla_2502.
D-Glyceraldehyde 3-phosphate + Pyruvate => 1-Deoxy-D-xylulose 5-phosphate. Pyruvate + D-Glyceraldehyde 3-phosphate <=> 1-Deoxy-D-xylulose 5-phosphate + CO2 (R05636, EC 2.2.1.7). Catalysed by 1-deoxy-D-xylulose-5-phosphate synthase: Sfla_1224.
[Enzyme]-cysteine + L-Cysteine => [Enzyme]-S-sulfanylcysteine. [Enzyme]-cysteine + L-Cysteine <=> [Enzyme]-S-sulfanylcysteine + L-Alanine (R07460, EC 2.8.1.7). Catalysed by cysteine desulfurase: Sfla_1850, Sfla_4666.

Name of this pathway: Thiamine metabolism - Streptomyces pratensis
KEGG pathway sfa00730
Class: Metabolism > Metabolism of cofactors and vitamins
